chlorophyll a degradation II

Organism: Musa acuminata
Source: BananaCyc enzyme list, placed on PMN pathways by enzyme name (computationally predicted pathway/genome database)

Identifier: PWY-6927
Pathway class: Chlorophyll a Degradation
Linked pathways: chlorophyll a -> chlorophyll cycle
Evidence in the reference record: computational

Summary (from the reference record of this pathway):
General Background Chlorophyll degradation, corresponding to the loss of green color, is an integral part of leaf senescence and fruit ripening [PMID 16113212, 15012204, 10767575, 12675736]. Chlorophyll degradation may follow one of two routes, likely depending on the physiogical context in which it occurs. This pathway, chlorophyll a degradation II, begins in the chloroplast and may be the primary route for chlorophyll degradation in senescing leaves in Arabidopsis thaliana col and other species, such as broccoli (Brassica oleracea) [PMID 19304936, 20727617]. Meanwhile, the chlorophyll a degradation I pathway may be cytosolic and may operate during fruit senescence and in response to pathogens and wounding [PMID 15598807, 18633118]. Both of these pathways appear to lead to the production of a colourless, blue-fluorescing intermediate (primary fluorescent chlorophyll catabolite or pFCC) via the formation of a red chlorophyll catabolite (RCC). Following export of pFCC from the chloroplast, the final steps of chlorophyll catabolism are species-specific and involve a diversity of modifications of pFCC before the catabolites are finally stored in the vacuole in the form of a nonfluorescent chlorophyll catabolite, or NCCs [PMID 15012204, 16448336]. NCCs share a common tetrapyrrolic skeleton with an oxygenolytically opened porphyrin macrocycle, with peripheral, species-specific modification at several side chains within different NCCs. The final conversion of modified FCCs to NCCs is a non-enzymatic reaction catalyzed by the acidic vacuolar pH. About This Pathway In this route of chlorophyll degradation, the magnesium is removed from chlorophyll a prior to the dephytylation step. The first enzyme in this pathway has not been discovered to date, but the pheophyinase (PPH) enzyme catalyzing the second reaction in Arabidopsis thaliana col has been identified and characterized [PMID 19304936]. Evidence for this alternative route was collected after it was observed that the two chlorophyllases that catalyze the first step of the chlorophyll a degradation I variant pathway are not required for chlorophyll breakdown during leaf senescence in Arabidopsis thaliana col [PMID 17996203]. It was also noted that PPH transcript levels are upregulated in senescing Arabidopsis leaves [PMID 19304936]. The next two steps, which are shared by both variant pathways, are decisive in the loss of green colour. The ring-opening of, and production of the first identifiable colourless product pFCC from pheophorbide a requires two proteins from gerontoplasts membranes and stroma. Opening of the ring through oxygenolysis of pheophorbide a is catalyzed by the membrane-localized, nonheme iron-containing monooxygenase, pheophorbide a oxygenase (PaO) which yields red bilin RCC. This compound is channeled to RCCR which further reduces it to form pFCC. Both enzymes use reduced ferredoxin as immediate electron donor [PMID 15012204].

Reaction steps:
1. chlorophyll a + 3 H+ => pheophytin a + Mg2+ (EC 4.99.1.10; RXN-8378)
   enzyme: magnesium dechelatase, encoded by MA08_G08020
2. pheophytin a + H2O => pheophorbide a + phytol + 2 H+ (EC 3.1.1.14; RXN-8357)
   enzyme: pheophytinase a, encoded by MA10_G25210, MA10_G25240, MA11_G17790, MA07_G05800, MA08_G17060, MA08_G20030
   enzyme: Chlorophyllase, encoded by MA03_G26630
3. pheophorbide a + dioxygen + 2 reduced ferredoxin [iron-sulfur] cluster + 2 H+ => epoxypheophorbide a + H2O + 2 oxidized ferredoxin [iron-sulfur] cluster (RXN-17252)
   enzyme: pheophorbide a oxygenase, encoded by MA07_G16170, MA02_G14210, MA04_G27140, MA04_G31690
4. epoxypheophorbide a + H2O => red chlorophyll catabolite (RXN-17253; spontaneous)
5. red chlorophyll catabolite + 2 reduced ferredoxin [iron-sulfur] cluster + 2 H+ => primary fluorescent chlorophyll catabolite + 2 oxidized ferredoxin [iron-sulfur] cluster (EC 1.3.7.12; RXN-7741)
   enzyme: red chlorophyll catabolite reductase, encoded by MA09_G29720

Genes (13): MA08_G08020, MA10_G25210, MA10_G25240, MA11_G17790, MA03_G26630, MA07_G05800, MA08_G17060, MA08_G20030, MA07_G16170, MA02_G14210, MA04_G27140, MA04_G31690, MA09_G29720
